Organism: Manihot esculenta
Source: MapMan bin assignment (MapMan store resource 540)

Subgroup 1 (5):
LOC110620674, LOC110606637, LOC110612033, manes.03g064000, LOC110615824

Subgroup 2 (4):
LOC110618089, LOC110620511, LOC110631398, manes.09g188500

Subgroup 3 (2):
LOC110629564, LOC110628917

MapMan bin: Cell wall organisation > hemicellulose > xylan > biosynthesis > xylosyltransferase activities
Identifier: 21.2.2.1.3
Parent bin: Cell wall organisation > hemicellulose > xylan > biosynthesis
Child terms with annotated genes: Cell wall organisation > hemicellulose > xylan > biosynthesis > xylosyltransferase activities > xylosyltransferase (IRX9) (5); Cell wall organisation > hemicellulose > xylan > biosynthesis > xylosyltransferase activities > xylosyltransferase (IRX10) (4); Cell wall organisation > hemicellulose > xylan > biosynthesis > xylosyltransferase activities > xylosyltransferase (IRX14) (2)
